Chorismate biosynthesis in Mycena indigotica

Class: Metabolic intermediate biosynthesis. Proteins placed by automatic annotation (unreviewed entries).

Sub-pathway: chorismate from D-erythrose 4-phosphate and phosphoenolpyruvate
Step 1 of 7: 3-deoxy-7-phosphoheptulonate synthase (EC 2.5.1.54). Genes: MIND_00293900 (A0A8H6T2V0)
  D-erythrose 4-phosphate + phosphoenolpyruvate + H2O = 7-phospho-2-dehydro-3-deoxy-D-arabino-heptonate + phosphate [RHEA:14717]
Step 6 of 7: 3-phosphoshikimate 1-carboxyvinyltransferase (EC 2.5.1.19); 3-dehydroquinate synthase (EC 4.2.3.4); 3-dehydroquinate dehydratase (EC 4.2.1.10); shikimate dehydrogenase (NADP(+)) (EC 1.1.1.25); shikimate kinase (EC 2.7.1.71). Genes: MIND_00608300 (A0A8H6SRY1)
  3-phosphoshikimate + phosphoenolpyruvate = 5-O-(1-carboxyvinyl)-3-phosphoshikimate + phosphate [RHEA:21256]
  7-phospho-2-dehydro-3-deoxy-D-arabino-heptonate = 3-dehydroquinate + phosphate [RHEA:21968]
  3-dehydroquinate = 3-dehydroshikimate + H2O [RHEA:21096]
  shikimate + NADP(+) = 3-dehydroshikimate + NADPH + H(+) [RHEA:17737]
  shikimate + ATP = 3-phosphoshikimate + ADP + H(+) [RHEA:13121]
Step 7 of 7: chorismate synthase (EC 4.2.3.5). Genes: MIND_00431400 (A0A8H6SY05)
  5-O-(1-carboxyvinyl)-3-phosphoshikimate = chorismate + phosphate [RHEA:21020]
